# Sopen10g001230 targets

Organism: Solanum pennellii
Source: PlantRegMap
Method: promoter scan with the factor's binding motif, no further support

Genes with the motif in their promoter (1554):
Sopen00g001090, Sopen00g001670, Sopen00g001710, Sopen00g001990, Sopen00g002820, Sopen00g003160, Sopen00g004330, Sopen00g004450, Sopen00g005160, Sopen00g005640, Sopen00g005930, Sopen00g006260, Sopen00g006380, Sopen00g007870, Sopen00g007990, Sopen00g008560, Sopen00g009720, Sopen00g009810, Sopen00g010190, Sopen00g010610, Sopen00g012240, Sopen00g012710, Sopen00g012760, Sopen00g012950, Sopen00g013280,
Sopen00g013440, Sopen00g013540, Sopen00g013930, Sopen01g001030, Sopen01g001150, Sopen01g001390, Sopen01g001470, Sopen01g001640, Sopen01g001890, Sopen01g001900, Sopen01g002750, Sopen01g002810, Sopen01g003170, Sopen01g003200, Sopen01g003320, Sopen01g003350, Sopen01g003750, Sopen01g003810, Sopen01g003900, Sopen01g004100, Sopen01g004320, Sopen01g004680, Sopen01g005310, Sopen01g005320, Sopen01g005640,
Sopen01g006320, Sopen01g006870, Sopen01g007050, Sopen01g007510, Sopen01g008200, Sopen01g008630, Sopen01g008780, Sopen01g008970, Sopen01g009450, Sopen01g009490, Sopen01g009660, Sopen01g010160, Sopen01g010230, Sopen01g010800, Sopen01g010980, Sopen01g011060, Sopen01g011380, Sopen01g011700, Sopen01g011740, Sopen01g012040, Sopen01g012050, Sopen01g012250, Sopen01g012290, Sopen01g012430, Sopen01g012960,
Sopen01g013240, Sopen01g013280, Sopen01g013330, Sopen01g013890, Sopen01g013900, Sopen01g014160, Sopen01g014240, Sopen01g014290, Sopen01g015760, Sopen01g015900, Sopen01g015950, Sopen01g016100, Sopen01g016120, Sopen01g016600, Sopen01g016640, Sopen01g016910, Sopen01g016920, Sopen01g016930, Sopen01g017360, Sopen01g017410, Sopen01g017510, Sopen01g017580, Sopen01g017700, Sopen01g017790, Sopen01g018550,
Sopen01g018590, Sopen01g018640, Sopen01g018710, Sopen01g018950, Sopen01g019110, Sopen01g019120, Sopen01g019500, Sopen01g019660, Sopen01g019890, Sopen01g020240, Sopen01g020580, Sopen01g020640, Sopen01g021100, Sopen01g021310, Sopen01g021680, Sopen01g021880, Sopen01g022000, Sopen01g022610, Sopen01g022870, Sopen01g023060, Sopen01g023170, Sopen01g023290, Sopen01g024790, Sopen01g024820, Sopen01g025700,
Sopen01g025790, Sopen01g026940, Sopen01g026990, Sopen01g027820, Sopen01g027890, Sopen01g028020, Sopen01g028140, Sopen01g028510, Sopen01g028680, Sopen01g028840, Sopen01g029220, Sopen01g029700, Sopen01g030540, Sopen01g030570, Sopen01g030650, Sopen01g030690, Sopen01g030730, Sopen01g030830, Sopen01g030900, Sopen01g031740, Sopen01g032210, Sopen01g032830, Sopen01g032940, Sopen01g032970, Sopen01g032980,
Sopen01g033180, Sopen01g033370, Sopen01g033870, Sopen01g033880, Sopen01g034170, Sopen01g034210, Sopen01g034550, Sopen01g034750, Sopen01g034970, Sopen01g035120, Sopen01g035270, Sopen01g035460, Sopen01g035630, Sopen01g035770, Sopen01g035970, Sopen01g036050, Sopen01g036200, Sopen01g036400, Sopen01g036530, Sopen01g036610, Sopen01g036900, Sopen01g036970, Sopen01g037230, Sopen01g038700, Sopen01g039110,
Sopen01g040020, Sopen01g040110, Sopen01g040150, Sopen01g040220, Sopen01g040230, Sopen01g040910, Sopen01g041100, Sopen01g041410, Sopen01g041420, Sopen01g041440, Sopen01g041630, Sopen01g041730, Sopen01g041800, Sopen01g042340, Sopen01g042350, Sopen01g042380, Sopen01g042420, Sopen01g042490, Sopen01g043580, Sopen01g043870, Sopen01g043980, Sopen01g044030, Sopen01g044350, Sopen01g044490, Sopen01g044730,
Sopen01g045140, Sopen01g045730, Sopen01g045800, Sopen01g046370, Sopen01g046530, Sopen01g046690, Sopen01g047000, Sopen01g047700, Sopen01g047740, Sopen01g047850, Sopen01g048100, Sopen01g048380, Sopen01g048670, Sopen01g048760, Sopen01g048820, Sopen01g049200, Sopen01g049360, Sopen01g049380, Sopen01g049530, Sopen01g050240, Sopen01g050350, Sopen01g050840, Sopen01g050900, Sopen01g051530, Sopen01g051820,
Sopen01g051890, Sopen01g052120, Sopen01g052350, Sopen01g053130, Sopen01g053150, Sopen01g053540, Sopen01g054060, Sopen02g001030, Sopen02g001160, Sopen02g001590, Sopen02g001730, Sopen02g001850, Sopen02g001950, Sopen02g002030, Sopen02g002080, Sopen02g002270, Sopen02g002410, Sopen02g002800, Sopen02g002920, Sopen02g002960, Sopen02g002980, Sopen02g003730, Sopen02g004880, Sopen02g005130, Sopen02g005730,
Sopen02g005960, Sopen02g005980, Sopen02g006380, Sopen02g006500, Sopen02g006540, Sopen02g006570, Sopen02g006690, Sopen02g006710, Sopen02g007410, Sopen02g007530, Sopen02g007710, Sopen02g007880, Sopen02g007930, Sopen02g008410, Sopen02g008630, Sopen02g009240, Sopen02g009410, Sopen02g009440, Sopen02g009450, Sopen02g009850, Sopen02g011280, Sopen02g011400, Sopen02g011700, Sopen02g011740, Sopen02g012800,
Sopen02g013400, Sopen02g013460, Sopen02g013720, Sopen02g014390, Sopen02g016230, Sopen02g016330, Sopen02g016470, Sopen02g016540, Sopen02g016580, Sopen02g017010, Sopen02g017130, Sopen02g017160, Sopen02g018560, Sopen02g019530, Sopen02g020170, Sopen02g020770, Sopen02g020950, Sopen02g021010, Sopen02g021130, Sopen02g021290, Sopen02g021640, Sopen02g022790, Sopen02g023360, Sopen02g023450, Sopen02g023640,
Sopen02g023960, Sopen02g024150, Sopen02g024310, Sopen02g024420, Sopen02g024520, Sopen02g024720, Sopen02g025330, Sopen02g025400, Sopen02g025420, Sopen02g025740, Sopen02g025800, Sopen02g026390, Sopen02g026600, Sopen02g027110, Sopen02g027630, Sopen02g027750, Sopen02g027880, Sopen02g028030, Sopen02g028370, Sopen02g028610, Sopen02g029330, Sopen02g030080, Sopen02g030210, Sopen02g030290, Sopen02g030330,
Sopen02g030440, Sopen02g030540, Sopen02g030610, Sopen02g030990, Sopen02g031010, Sopen02g031210, Sopen02g031400, Sopen02g031450, Sopen02g031570, Sopen02g032230, Sopen02g033170, Sopen02g033500, Sopen02g033580, Sopen02g034470, Sopen02g034650, Sopen02g035450, Sopen02g036130, Sopen02g036140, Sopen02g036620, Sopen02g036830, Sopen02g037100, Sopen02g038430, Sopen02g038660, Sopen02g038840, Sopen02g039040,
Sopen02g039090, Sopen02g039200, Sopen02g039270, Sopen03g001060, Sopen03g001680, Sopen03g002260, Sopen03g002800, Sopen03g002840, Sopen03g003100, Sopen03g003180, Sopen03g003190, Sopen03g003260, Sopen03g003340, Sopen03g004180, Sopen03g004540, Sopen03g004570, Sopen03g004970, Sopen03g005820, Sopen03g006140, Sopen03g007930, Sopen03g008320, Sopen03g008390, Sopen03g008810, Sopen03g009120, Sopen03g009270,
Sopen03g009330, Sopen03g009350, Sopen03g009930, Sopen03g010240, Sopen03g012430, Sopen03g012570, Sopen03g012630, Sopen03g012870, Sopen03g013290, Sopen03g013360, Sopen03g013370, Sopen03g013540, Sopen03g014110, Sopen03g014130, Sopen03g014310, Sopen03g014420, Sopen03g015750, Sopen03g016780, Sopen03g017090, Sopen03g017330, Sopen03g018000, Sopen03g018090, Sopen03g018400, Sopen03g018470, Sopen03g019190,
Sopen03g019840, Sopen03g020070, Sopen03g021080, Sopen03g021170, Sopen03g021900, Sopen03g022340, Sopen03g023110, Sopen03g023350, Sopen03g023540, Sopen03g024820, Sopen03g025540, Sopen03g025580, Sopen03g026240, Sopen03g026270, Sopen03g026820, Sopen03g026880, Sopen03g027170, Sopen03g027380, Sopen03g027480, Sopen03g027580, Sopen03g027780, Sopen03g028710, Sopen03g029260, Sopen03g030090, Sopen03g030170,
Sopen03g030210, Sopen03g030990, Sopen03g031420, Sopen03g031510, Sopen03g031740, Sopen03g031930, Sopen03g031950, Sopen03g032080, Sopen03g033070, Sopen03g033170, Sopen03g033180, Sopen03g033380, Sopen03g033500, Sopen03g034010, Sopen03g034170, Sopen03g034280, Sopen03g034530, Sopen03g034570, Sopen03g034630, Sopen03g034810, Sopen03g035520, Sopen03g035530, Sopen03g036400, Sopen03g036510, Sopen03g036780,
Sopen03g037190, Sopen03g037350, Sopen03g037440, Sopen03g038290, Sopen03g038380, Sopen03g038550, Sopen03g038890, Sopen03g039100, Sopen03g039480, Sopen03g039570, Sopen03g039940, Sopen03g040790, Sopen03g041240, Sopen03g041490, Sopen03g041510, Sopen04g001100, Sopen04g001200, Sopen04g001610, Sopen04g001710, Sopen04g002190, Sopen04g002250, Sopen04g002720, Sopen04g002880, Sopen04g003090, Sopen04g003150,
Sopen04g003180, Sopen04g003570, Sopen04g003750, Sopen04g003990, Sopen04g004110, Sopen04g004490, Sopen04g004770, Sopen04g004820, Sopen04g004880, Sopen04g005020, Sopen04g005530, Sopen04g005630, Sopen04g006130, Sopen04g006400, Sopen04g006490, Sopen04g006700, Sopen04g007780, Sopen04g007820, Sopen04g007990, Sopen04g008840, Sopen04g010340, Sopen04g010410, Sopen04g010610, Sopen04g010830, Sopen04g010990,
Sopen04g011140, Sopen04g012040, Sopen04g012050, Sopen04g014230, Sopen04g014600, Sopen04g014700, Sopen04g014770, Sopen04g014780, Sopen04g015250, Sopen04g015260, Sopen04g016370, Sopen04g017090, Sopen04g017110, Sopen04g017360, Sopen04g017530, Sopen04g017610, Sopen04g017780, Sopen04g017970, Sopen04g018350, Sopen04g018680, Sopen04g018800, Sopen04g018920, Sopen04g019110, Sopen04g019750, Sopen04g020560,
Sopen04g021320, Sopen04g021370, Sopen04g022490, Sopen04g022530, Sopen04g023180, Sopen04g023190, Sopen04g023220, Sopen04g023670, Sopen04g023740, Sopen04g023900, Sopen04g024030, Sopen04g024050, Sopen04g024830, Sopen04g025120, Sopen04g025570, Sopen04g025600, Sopen04g025690, Sopen04g025710, Sopen04g025910, Sopen04g025950, Sopen04g026220, Sopen04g026530, Sopen04g026940, Sopen04g027130, Sopen04g027700,
Sopen04g027770, Sopen04g027830, Sopen04g028430, Sopen04g028560, Sopen04g028850, Sopen04g029150, Sopen04g029170, Sopen04g029180, Sopen04g029330, Sopen04g029930, Sopen04g030110, Sopen04g030200, Sopen04g030500, Sopen04g030630, Sopen04g030760, Sopen04g031310, Sopen04g031650, Sopen04g031770, Sopen04g031940, Sopen04g032010, Sopen04g032260, Sopen04g032440, Sopen04g032700, Sopen04g033460, Sopen04g033470,
Sopen04g034330, Sopen04g034390, Sopen04g034640, Sopen04g035170, Sopen04g035340, Sopen04g035590, Sopen04g035820, Sopen04g036100, Sopen04g036490, Sopen05g001480, Sopen05g001840, Sopen05g001910, Sopen05g002100, Sopen05g002490, Sopen05g002920, Sopen05g003440, Sopen05g003990, Sopen05g004010, Sopen05g004440, Sopen05g004480, Sopen05g004730, Sopen05g005070, Sopen05g005930, Sopen05g005940, Sopen05g006050,
Sopen05g006100, Sopen05g006240, Sopen05g006290, Sopen05g006500, Sopen05g006530, Sopen05g006660, Sopen05g006930, Sopen05g007010, Sopen05g007150, Sopen05g007800, Sopen05g007970, Sopen05g008190, Sopen05g009020, Sopen05g010190, Sopen05g010730, Sopen05g010800, Sopen05g010840, Sopen05g011100, Sopen05g011850, Sopen05g011930, Sopen05g012300, Sopen05g012570, Sopen05g013110, Sopen05g014540, Sopen05g014590,
Sopen05g014620, Sopen05g014630, Sopen05g015170, Sopen05g016190, Sopen05g016470, Sopen05g016640, Sopen05g016840, Sopen05g016860, Sopen05g017550, Sopen05g017670, Sopen05g017680, Sopen05g017780, Sopen05g017960, Sopen05g017970, Sopen05g018130, Sopen05g018290, Sopen05g018810, Sopen05g018880, Sopen05g019130, Sopen05g019580, Sopen05g019600, Sopen05g019650, Sopen05g019730, Sopen05g019870, Sopen05g020030,
Sopen05g020210, Sopen05g021240, Sopen05g021510, Sopen05g022000, Sopen05g022010, Sopen05g022230, Sopen05g022550, Sopen05g022560, Sopen05g022900, Sopen05g022990, Sopen05g023480, Sopen05g024130, Sopen05g024140, Sopen05g024300, Sopen05g024460, Sopen05g024550, Sopen05g025230, Sopen05g025530, Sopen05g025640, Sopen05g025650, Sopen05g026210, Sopen05g026320, Sopen05g026700, Sopen05g026920, Sopen05g027180,
Sopen05g027560, Sopen05g027590, Sopen05g027970, Sopen05g028100, Sopen05g028340, Sopen05g028620, Sopen05g028980, Sopen05g029080, Sopen05g029130, Sopen05g029160, Sopen05g029460, Sopen05g029870, Sopen05g029930, Sopen05g029980, Sopen05g030140, Sopen05g030230, Sopen05g030380, Sopen05g030810, Sopen05g032430, Sopen05g032460, Sopen05g032530, Sopen05g033870, Sopen05g034580, Sopen06g001150, Sopen06g001310,
Sopen06g001400, Sopen06g001510, Sopen06g001590, Sopen06g001710, Sopen06g001720, Sopen06g001780, Sopen06g001850, Sopen06g002200, Sopen06g002270, Sopen06g002770, Sopen06g002780, Sopen06g003820, Sopen06g003880, Sopen06g004510, Sopen06g004560, Sopen06g005500, Sopen06g005980, Sopen06g006140, Sopen06g006670, Sopen06g007110, Sopen06g007500, Sopen06g007840, Sopen06g007890, Sopen06g007900, Sopen06g008100,
Sopen06g008400, Sopen06g008470, Sopen06g008610, Sopen06g008840, Sopen06g009220, Sopen06g009230, Sopen06g009720, Sopen06g009880, Sopen06g010070, Sopen06g010090, Sopen06g010130, Sopen06g010440, Sopen06g011650, Sopen06g012040, Sopen06g012730, Sopen06g012850, Sopen06g013420, Sopen06g013430, Sopen06g013810, Sopen06g013840, Sopen06g014710, Sopen06g014720, Sopen06g015290, Sopen06g015330, Sopen06g015360,
Sopen06g015900, Sopen06g016230, Sopen06g016520, Sopen06g017500, Sopen06g018240, Sopen06g018310, Sopen06g018810, Sopen06g019840, Sopen06g019950, Sopen06g020110, Sopen06g020200, Sopen06g020350, Sopen06g020820, Sopen06g020880, Sopen06g021390, Sopen06g021640, Sopen06g021780, Sopen06g022000, Sopen06g022410, Sopen06g022860, Sopen06g022950, Sopen06g022980, Sopen06g023610, Sopen06g023620, Sopen06g023630,
Sopen06g023720, Sopen06g023770, Sopen06g023780, Sopen06g024200, Sopen06g024270, Sopen06g024490, Sopen06g024730, Sopen06g025070, Sopen06g025520, Sopen06g025930, Sopen06g026130, Sopen06g026140, Sopen06g026380, Sopen06g027010, Sopen06g027170, Sopen06g027270, Sopen06g027420, Sopen06g027440, Sopen06g028300, Sopen06g028460, Sopen06g029410, Sopen06g029460, Sopen06g029570, Sopen06g029960, Sopen06g030160,
Sopen06g030370, Sopen06g030480, Sopen06g030660, Sopen06g031000, Sopen06g031240, Sopen06g031800, Sopen06g032270, Sopen06g032560, Sopen06g032860, Sopen06g032910, Sopen06g032930, Sopen06g033070, Sopen06g033200, Sopen06g033300, Sopen06g033360, Sopen06g033560, Sopen06g033940, Sopen06g033950, Sopen06g034370, Sopen06g034440, Sopen06g034610, Sopen06g034690, Sopen06g034800, Sopen06g034880, Sopen06g035320,
Sopen06g035400, Sopen06g035670, Sopen06g036000, Sopen07g001140, Sopen07g001190, Sopen07g001280, Sopen07g001370, Sopen07g001840, Sopen07g001930, Sopen07g002020, Sopen07g002270, Sopen07g002550, Sopen07g002640, Sopen07g002730, Sopen07g003180, Sopen07g003290, Sopen07g003440, Sopen07g003580, Sopen07g003730, Sopen07g004390, Sopen07g004470, Sopen07g004710, Sopen07g004730, Sopen07g004790, Sopen07g005240,
Sopen07g006660, Sopen07g006720, Sopen07g006730, Sopen07g006770, Sopen07g006820, Sopen07g007270, Sopen07g007320, Sopen07g007330, Sopen07g007340, Sopen07g007570, Sopen07g007640, Sopen07g007780, Sopen07g008400, Sopen07g008660, Sopen07g009130, Sopen07g009190, Sopen07g009250, Sopen07g009810, Sopen07g010330, Sopen07g010350, Sopen07g010430, Sopen07g010930, Sopen07g011050, Sopen07g011120, Sopen07g011250,
Sopen07g011280, Sopen07g011390, Sopen07g011500, Sopen07g012000, Sopen07g012800, Sopen07g012930, Sopen07g012950, Sopen07g012970, Sopen07g013920, Sopen07g014290, Sopen07g014350, Sopen07g014990, Sopen07g015050, Sopen07g015190, Sopen07g015550, Sopen07g015660, Sopen07g016350, Sopen07g016400, Sopen07g016560, Sopen07g016710, Sopen07g017530, Sopen07g017810, Sopen07g018000, Sopen07g018480, Sopen07g018490,
Sopen07g019330, Sopen07g019660, Sopen07g020080, Sopen07g021490, Sopen07g021650, Sopen07g021770, Sopen07g021910, Sopen07g022150, Sopen07g022160, Sopen07g022710, Sopen07g022720, Sopen07g023220, Sopen07g023580, Sopen07g023890, Sopen07g024010, Sopen07g024200, Sopen07g024620, Sopen07g025110, Sopen07g025280, Sopen07g025300, Sopen07g025510, Sopen07g025520, Sopen07g025540, Sopen07g026120, Sopen07g026280,
Sopen07g026290, Sopen07g026300, Sopen07g026690, Sopen07g026910, Sopen07g027310, Sopen07g027500, Sopen07g027770, Sopen07g028100, Sopen07g028210, Sopen07g029040, Sopen07g029060, Sopen07g029270, Sopen07g029350, Sopen07g030070, Sopen07g030400, Sopen07g030990, Sopen07g031290, Sopen07g031370, Sopen07g031860, Sopen07g032130, Sopen07g032540, Sopen07g032670, Sopen07g032680, Sopen07g032890, Sopen07g032900,
Sopen07g033170, Sopen07g033200, Sopen07g033620, Sopen07g034120, Sopen07g034180, Sopen07g034620, Sopen07g034720, Sopen08g001340, Sopen08g001450, Sopen08g001510, Sopen08g001740, Sopen08g001890, Sopen08g002480, Sopen08g002650, Sopen08g002680, Sopen08g002690, Sopen08g003020, Sopen08g003090, Sopen08g003160, Sopen08g003890, Sopen08g003940, Sopen08g004140, Sopen08g004340, Sopen08g004370, Sopen08g004870,
Sopen08g005270, Sopen08g005760, Sopen08g006470, Sopen08g006490, Sopen08g006740, Sopen08g006940, Sopen08g006950, Sopen08g006980, Sopen08g007010, Sopen08g007400, Sopen08g007450, Sopen08g007570, Sopen08g007690, Sopen08g007750, Sopen08g008190, Sopen08g008230, Sopen08g008530, Sopen08g008640, Sopen08g009100, Sopen08g009320, Sopen08g009410, Sopen08g009790, Sopen08g009980, Sopen08g010050, Sopen08g010230,
Sopen08g010470, Sopen08g010590, Sopen08g010630, Sopen08g010690, Sopen08g011380, Sopen08g011410, Sopen08g011510, Sopen08g011800, Sopen08g012110, Sopen08g012440, Sopen08g012880, Sopen08g012960, Sopen08g013300, Sopen08g013720, Sopen08g013910, Sopen08g014100, Sopen08g014160, Sopen08g014410, Sopen08g014530, Sopen08g014600, Sopen08g015820, Sopen08g016440, Sopen08g017060, Sopen08g017350, Sopen08g017420,
Sopen08g017820, Sopen08g018100, Sopen08g018220, Sopen08g018520, Sopen08g018580, Sopen08g018730, Sopen08g019090, Sopen08g019170, Sopen08g019330, Sopen08g019370, Sopen08g019550, Sopen08g019880, Sopen08g020420, Sopen08g021060, Sopen08g021190, Sopen08g021580, Sopen08g022300, Sopen08g022370, Sopen08g022490, Sopen08g022750, Sopen08g022940, Sopen08g022950, Sopen08g023270, Sopen08g023280, Sopen08g023300,
Sopen08g023460, Sopen08g023890, Sopen08g024050, Sopen08g024080, Sopen08g024130, Sopen08g024800, Sopen08g024980, Sopen08g025100, Sopen08g025160, Sopen08g025290, Sopen08g025990, Sopen08g026000, Sopen08g026200, Sopen08g026310, Sopen08g026460, Sopen08g026760, Sopen08g026840, Sopen08g026850, Sopen08g027180, Sopen08g027250, Sopen08g028030, Sopen08g028150, Sopen08g028220, Sopen08g028540, Sopen08g028700,
Sopen08g028820, Sopen08g029180, Sopen08g029220, Sopen08g029270, Sopen08g029390, Sopen08g029690, Sopen08g029760, Sopen08g029810, Sopen08g030590, Sopen08g030850, Sopen08g031210, Sopen09g001090, Sopen09g001570, Sopen09g001630, Sopen09g001920, Sopen09g002540, Sopen09g002710, Sopen09g002720, Sopen09g002740, Sopen09g002750, Sopen09g002880, Sopen09g003000, Sopen09g003350, Sopen09g004060, Sopen09g004510,
Sopen09g004810, Sopen09g004920, Sopen09g005060, Sopen09g005160, Sopen09g005880, Sopen09g006060, Sopen09g007200, Sopen09g007430, Sopen09g007780, Sopen09g007810, Sopen09g008130, Sopen09g008620, Sopen09g008750, Sopen09g009000, Sopen09g009200, Sopen09g009720, Sopen09g009790, Sopen09g010030, Sopen09g011210, Sopen09g011310, Sopen09g011630, Sopen09g012540, Sopen09g012620, Sopen09g012700, Sopen09g012800,
Sopen09g012890, Sopen09g012960, Sopen09g013100, Sopen09g013120, Sopen09g013140, Sopen09g013190, Sopen09g013510, Sopen09g013650, Sopen09g014220, Sopen09g014680, Sopen09g015230, Sopen09g015520, Sopen09g016290, Sopen09g016420, Sopen09g016820, Sopen09g017300, Sopen09g017720, Sopen09g017740, Sopen09g017770, Sopen09g018320, Sopen09g018330, Sopen09g019030, Sopen09g019450, Sopen09g019520, Sopen09g019710,
Sopen09g020580, Sopen09g020710, Sopen09g020750, Sopen09g021580, Sopen09g021680, Sopen09g021730, Sopen09g022100, Sopen09g022230, Sopen09g022610, Sopen09g022760, Sopen09g024330, Sopen09g024480, Sopen09g024700, Sopen09g024820, Sopen09g024870, Sopen09g025070, Sopen09g025140, Sopen09g025910, Sopen09g025960, Sopen09g026070, Sopen09g026650, Sopen09g026730, Sopen09g026970, Sopen09g027220, Sopen09g027570,
Sopen09g027680, Sopen09g027760, Sopen09g028570, Sopen09g028870, Sopen09g028920, Sopen09g029030, Sopen09g029070, Sopen09g029390, Sopen09g029530, Sopen09g030000, Sopen09g030180, Sopen09g030200, Sopen09g030260, Sopen09g030290, Sopen09g030890, Sopen09g030950, Sopen09g031100, Sopen09g031420, Sopen09g031500, Sopen09g031620, Sopen09g032120, Sopen09g032150, Sopen09g032160, Sopen09g032170, Sopen09g032440,
Sopen09g032450, Sopen09g032740, Sopen09g033030, Sopen09g033350, Sopen09g033360, Sopen09g033370, Sopen09g033570, Sopen09g033590, Sopen09g034200, Sopen09g034320, Sopen09g035160, Sopen09g035290, Sopen09g035450, Sopen09g035580, Sopen09g036050, Sopen09g036430, Sopen10g001560, Sopen10g002260, Sopen10g002350, Sopen10g003340, Sopen10g003430, Sopen10g003450, Sopen10g003810, Sopen10g004080, Sopen10g004290,
Sopen10g004520, Sopen10g004550, Sopen10g005060, Sopen10g005680, Sopen10g005710, Sopen10g005980, Sopen10g006790, Sopen10g006920, Sopen10g007000, Sopen10g007060, Sopen10g007140, Sopen10g007280, Sopen10g007390, Sopen10g008350, Sopen10g008550, Sopen10g008610, Sopen10g008770, Sopen10g008840, Sopen10g009020, Sopen10g010490, Sopen10g010700, Sopen10g010740, Sopen10g011320, Sopen10g011520, Sopen10g012030,
Sopen10g012070, Sopen10g012150, Sopen10g013100, Sopen10g013140, Sopen10g013510, Sopen10g013560, Sopen10g013780, Sopen10g014290, Sopen10g014780, Sopen10g015180, Sopen10g015410, Sopen10g015430, Sopen10g015510, Sopen10g016060, Sopen10g016350, Sopen10g016540, Sopen10g016560, Sopen10g016570, Sopen10g018940, Sopen10g019020, Sopen10g019160, Sopen10g019180, Sopen10g019200, Sopen10g019740, Sopen10g019750,
Sopen10g019830, Sopen10g020090, Sopen10g020180, Sopen10g020380, Sopen10g020720, Sopen10g020770, Sopen10g020780, Sopen10g020940, Sopen10g020990, Sopen10g021610, Sopen10g022480, Sopen10g023470, Sopen10g023810, Sopen10g023830, Sopen10g024650, Sopen10g025260, Sopen10g025290, Sopen10g025460, Sopen10g025600, Sopen10g025780, Sopen10g025790, Sopen10g026410, Sopen10g027000, Sopen10g027300, Sopen10g027420,
Sopen10g027580, Sopen10g027590, Sopen10g027610, Sopen10g027710, Sopen10g028270, Sopen10g028540, Sopen10g028890, Sopen10g028910, Sopen10g029130, Sopen10g029140, Sopen10g029180, Sopen10g029720, Sopen10g029910, Sopen10g030050, Sopen10g030100, Sopen10g030130, Sopen10g030380, Sopen10g030970, Sopen10g031380, Sopen10g032230, Sopen10g032540, Sopen10g032890, Sopen10g033650, Sopen10g033730, Sopen10g033820,
Sopen10g034000, Sopen10g034440, Sopen10g034740, Sopen10g034840, Sopen10g035090, Sopen10g035160, Sopen10g035170, Sopen10g035860, Sopen10g036070, Sopen11g001230, Sopen11g001580, Sopen11g001690, Sopen11g001720, Sopen11g001850, Sopen11g002520, Sopen11g002570, Sopen11g002710, Sopen11g002950, Sopen11g003050, Sopen11g003070, Sopen11g003290, Sopen11g003580, Sopen11g003790, Sopen11g003860, Sopen11g003870,
Sopen11g004150, Sopen11g004920, Sopen11g004990, Sopen11g005000, Sopen11g005030, Sopen11g005060, Sopen11g005120, Sopen11g005180, Sopen11g005350, Sopen11g006080, Sopen11g006660, Sopen11g006850, Sopen11g006860, Sopen11g008140, Sopen11g008200, Sopen11g008470, Sopen11g008480, Sopen11g008690, Sopen11g008980, Sopen11g009160, Sopen11g009330, Sopen11g009980, Sopen11g010770, Sopen11g010930, Sopen11g011030,
Sopen11g011180, Sopen11g011350, Sopen11g011780, Sopen11g011860, Sopen11g013110, Sopen11g013170, Sopen11g013380, Sopen11g013420, Sopen11g013560, Sopen11g013580, Sopen11g013750, Sopen11g014060, Sopen11g014390, Sopen11g015000, Sopen11g015680, Sopen11g016470, Sopen11g016770, Sopen11g016950, Sopen11g017060, Sopen11g017170, Sopen11g017400, Sopen11g018630, Sopen11g019080, Sopen11g019130, Sopen11g019450,
Sopen11g020490, Sopen11g020790, Sopen11g020860, Sopen11g021200, Sopen11g022200, Sopen11g022630, Sopen11g022700, Sopen11g022850, Sopen11g023240, Sopen11g024140, Sopen11g024180, Sopen11g024540, Sopen11g024690, Sopen11g024880, Sopen11g025260, Sopen11g026040, Sopen11g026310, Sopen11g026400, Sopen11g026600, Sopen11g027740, Sopen11g027880, Sopen11g027980, Sopen11g028030, Sopen11g028190, Sopen11g028220,
Sopen11g028800, Sopen11g028890, Sopen11g028920, Sopen11g028930, Sopen11g029520, Sopen11g030080, Sopen11g030580, Sopen11g030670, Sopen12g001440, Sopen12g001550, Sopen12g002240, Sopen12g002280, Sopen12g002310, Sopen12g002330, Sopen12g002600, Sopen12g002880, Sopen12g003140, Sopen12g003630, Sopen12g004010, Sopen12g004020, Sopen12g004120, Sopen12g004500, Sopen12g004630, Sopen12g004740, Sopen12g004880,
Sopen12g004930, Sopen12g005000, Sopen12g005210, Sopen12g005460, Sopen12g005540, Sopen12g005690, Sopen12g005850, Sopen12g006250, Sopen12g006520, Sopen12g006790, Sopen12g006830, Sopen12g007710, Sopen12g007970, Sopen12g008450, Sopen12g008990, Sopen12g009180, Sopen12g009330, Sopen12g009520, Sopen12g009680, Sopen12g010100, Sopen12g011140, Sopen12g011170, Sopen12g011250, Sopen12g011260, Sopen12g011300,
Sopen12g012160, Sopen12g012290, Sopen12g012430, Sopen12g012750, Sopen12g012810, Sopen12g013760, Sopen12g013970, Sopen12g014080, Sopen12g014310, Sopen12g014850, Sopen12g015000, Sopen12g016260, Sopen12g016560, Sopen12g017650, Sopen12g018480, Sopen12g018490, Sopen12g018510, Sopen12g018530, Sopen12g018650, Sopen12g018980, Sopen12g019080, Sopen12g019230, Sopen12g019350, Sopen12g019360, Sopen12g019900,
Sopen12g020080, Sopen12g020490, Sopen12g020770, Sopen12g021100, Sopen12g021600, Sopen12g021610, Sopen12g022140, Sopen12g022590, Sopen12g022770, Sopen12g023180, Sopen12g023200, Sopen12g023820, Sopen12g023870, Sopen12g024140, Sopen12g025200, Sopen12g025900, Sopen12g026420, Sopen12g026670, Sopen12g027220, Sopen12g027470, Sopen12g027680, Sopen12g027760, Sopen12g027820, Sopen12g027910, Sopen12g028120,
Sopen12g028220, Sopen12g028630, Sopen12g028940, Sopen12g029010, Sopen12g029220, Sopen12g029290, Sopen12g029300, Sopen12g029470, Sopen12g029870, Sopen12g030690, Sopen12g030860, Sopen12g031110, Sopen12g031270, Sopen12g031310, Sopen12g031650, Sopen12g031790, Sopen12g031920, Sopen12g032450, Sopen12g032500, Sopen12g032980, Sopen12g033080, Sopen12g033360, Sopen12g033510, Sopen12g033520, Sopen12g033800,
Sopen12g033940, Sopen12g034020, Sopen12g034110, Sopen12g034610
